# Protein modification > phosphorylation > protein serine/threonine phosphatase superfamily > PPP Fe-Zn-dependent phosphatase families > PP2A-class  phosphatase complexes > scaffold component A

Organism: Elaeis guineensis
Source: MapMan bin assignment (PLAZA 5.0)

Genes assigned to this bin (2):
- p5.00_sc00019_p0037
- p5.00_sc00044_p0145

Identifier: 18.4.25.1.2.1
Parent bin: Protein modification > phosphorylation > protein serine/threonine phosphatase superfamily > PPP Fe-Zn-dependent phosphatase families > PP2A-class  phosphatase complexes
